Pyridoxine 5'-phosphate biosynthesis in Defluviicoccus vanus

Class: Cofactor biosynthesis. Proteins placed by automatic annotation (unreviewed entries).

Sub-pathway: pyridoxine 5'-phosphate from D-erythrose 4-phosphate
Step 4 of 5: 4-hydroxythreonine-4-phosphate dehydrogenase (EC 1.1.1.262). Genes: pdxA (HQ394_03210, A0A7H1MYM2)
  4-(phosphooxy)-L-threonine + NAD(+) = 3-amino-2-oxopropyl phosphate + CO2 + NADH [RHEA:32275]
